# Two-component system - Erysipelothrix rhusiopathiae Fujisawa
KEGG pathway erh02020
Organism: Erysipelothrix rhusiopathiae Fujisawa (Prokaryotes > Bacteria > other Bacillota > Erysipelothrix)
Genes are placed on KEGG's reference pathway by orthology. The organism may not use every step.
Class: Environmental Information Processing > Signal transduction

Two-component signal transduction systems enable bacteria to sense, respond, and adapt to changes in their environment or in their intracellular state. Each two-component system consists of a sensor protein-histidine kinase (HK) and a response regulator (RR). In the prototypical two-component pathway, the sensor HK phosphorylates its own conserved His residue in response to a signal(s) in the environment. Subsequently, the phosphoryl group of HK is transferred onto a specific Asp residue on the RR. The activated RR can then effect changes in cellular physiology, often by regulating gene expression. Two-component pathways thus often enable cells to sense and respond to stimuli by inducing changes in transcription.

## Interactions and regulation (reference wiring, genes placed by orthology)
Orthophosphate is linked to phoR (relation type not given).
phoR activates phoP by phosphorylation.
ERH_1429 [vanRB] induces expression of ERH_0151 [vanY]/ERH_1204 [vanY].

## Genes
phoR (ERH_0981): two-component system, sensor histidine kinase, phosphate regulon sensor PhoR [K07636; EC 2.7.13.3]
phoP (ERH_0982): two-component system, response regulator [K07658]
pstS (ERH_0980): phosphate ABC transporter, phosphate-binding protein [K02040]
cssR (ERH_0118): two-component system, OmpR family, response regulator CssR [K07770]
ERH_0921: two-component system, response regulator [K07775]
dnaA (ERH_0001): chromosomal replication initiator protein DnaA [K02313]
ERH_1429: two-component system, response regulator [K18344]
ERH_0151: putative D-alanyl-D-alanine carboxypeptidase [K07260; EC 3.4.17.14]
ERH_1204: putative D-alanyl-D-alanine carboxypeptidase [K07260; EC 3.4.17.14]
citC (ERH_0750): [citrate (pro-3S)-lyase] ligase [K01910; EC 6.2.1.22]
citD (ERH_0751): citrate lyase, gamma subunit [K01646]
citE (ERH_0752): citrate lyase, beta subunit [K01644; EC 4.1.3.34]
citF (ERH_0753): citrate lyase, alpha subunit [K01643; EC 2.8.3.10]
citX (ERH_0749): 2'-(5''-triphosphoribosyl)-3'-dephospho-CoA:apo-citrate lyase [K05964; EC 2.7.7.61]
citG (ERH_0746): triphosphoribosyl-dephospho-CoA synthase [K05966; EC 2.4.2.52]
ERH_0503: putative CitXG protein [K13927; EC 2.7.7.61, 2.4.2.52]
ERH_0729: malate dehydrogenase [K00027; EC 1.1.1.38]
agrC (ERH_0805): accessory gene regulator [K07706; EC 2.7.13.3]
